Alternate Carbon Metabolism in Ktedonobacter racemifer DSM 44963 SOSP1 21
Subsystem of EMBL GEMs Ktedonobacter racemifer DSM 44963 SOSP1 21, a genome-scale metabolic model of Ktedonobacter racemifer DSM 44963 SOSP1 21. It holds 93 reactions and 116 genes.
The model file names no subsystems; reactions are grouped by the subsystem or pathway that their identifiers have in BiGG, VMH, KEGG or MetaCyc, so a group may be only a fragment of its pathway.

reaction | equation | compartment | EC | gene rule | PMID
2DGLCNRx: 2-dehydro-D-gluconate reductase (NADH) | H+ + NADH + 2-Dehydro-D-gluconate -> D-Gluconate + NAD+ | cytosol | - | WP_007911333.1 | -
5DGLCNR: 5-dehydro-D-gluconate reductase | 5-Dehydro-D-gluconate + H+ + NADPH <-> D-Gluconate + NADP+ | cytosol | 1.1.1.69 | WP_007916428.1 | -
GNK: Gluconokinase | ATP + D-Gluconate -> 6-Phospho-D-gluconate + ADP + H+ | cytosol | 2.7.1.12 | WP_007907427.1 or WP_007921657.1 | -
2DGLCNRy: 2-dehydro-D-gluconate reductase (NADPH) | H+ + NADPH + 2-Dehydro-D-gluconate -> D-Gluconate + NADP+ | cytosol | 1.1.1.215 | WP_007911333.1 | -
ACM6PH: N-acetylmuramate 6-phosphate hydrolase | N-acetylmuramate 6-phosphate + H2O -> N-Acetyl-D-glucosamine 6-phosphate + D-Lactate | cytosol | 4.2.1.126 | WP_007909894.1 | -
AGDC: N-acetylglucosamine-6-phosphate deacetylase | N-Acetyl-D-glucosamine 6-phosphate + H2O -> Acetate + D-Glucosamine 6-phosphate | cytosol | 3.5.1.25 | WP_007906675.1 or WP_007911440.1 | -
G6PDA: Glucosamine-6-phosphate deaminase | D-Glucosamine 6-phosphate + H2O -> D-Fructose 6-phosphate + Ammonium | cytosol | 3.5.99.6 | WP_007914852.1 or WP_007921231.1 or WP_040448591.1 | -
MAN6PI: Mannose-6-phosphate isomerase | D-Mannose 6-phosphate <-> D-Fructose 6-phosphate | cytosol | 5.3.1.8 | WP_007904813.1 or WP_007906161.1 or WP_040442158.1 or WP_052569365.1 or WP_083814537.1 | -
SBTPD: Sorbitol-6-phosphate dehydrogenase | NAD+ + D-Sorbitol 6-phosphate <-> D-Fructose 6-phosphate + H+ + NADH | cytosol | 1.1.1.140 | WP_007911508.1 | -
ADNUC: Adenosine hydrolase | Adenosine + H2O -> Adenine + D-Ribose | cytosol | 3.2.2.8 | WP_083814803.1 | -
RBK: Ribokinase | ATP + D-Ribose -> ADP + H+ + Alpha-D-Ribose 5-phosphate | cytosol | 2.7.1.15 | WP_083814802.1 | -
PPM: Phosphopentomutase | Alpha-D-Ribose 1-phosphate <-> Alpha-D-Ribose 5-phosphate | cytosol | 5.4.2, 5.4.2.2, 5.4.2.7 | WP_007909026.1 or WP_007909030.1 | -
ALCD19: Alcohol dehydrogenase (glycerol) | D-Glyceraldehyde + H+ + NADH <-> Glycerol + NAD+ | cytosol | 1.1.1.72 | WP_007918956.1 | -
GLYK: Glycerol kinase | ATP + Glycerol -> ADP + Glycerol 3-phosphate + H+ | cytosol | 2.7.1.30 | WP_007909953.1 | -
G3PD2: Glycerol-3-phosphate dehydrogenase (NADP) | Glycerol 3-phosphate + NADP+ <-> Dihydroxyacetone phosphate + H+ + NADPH | cytosol | 1.1.1.94 | WP_007913141.1 | -
RMPA: Rhamnulose-1-phosphate aldolase | L-Rhamnulose 1-phosphate <-> Dihydroxyacetone phosphate + L-Lactaldehyde | cytosol | 4.1.2.19 | - | -
TGBPA: Tagatose-bisphosphate aldolase | D-Tagatose 1,6-biphosphate <-> Dihydroxyacetone phosphate + Glyceraldehyde 3-phosphate | cytosol | 4.1.2.40 | WP_007921233.1 | -
LCADi: Lactaldehyde dehydrogenase | H2O + L-Lactaldehyde + NAD+ -> 2 H+ + L-Lactate + NADH | cytosol | 1.2.1.22 | WP_007904696.1 or WP_007911497.1 or WP_007918956.1 or WP_007921433.1 | -
ALDD3y: Aldehyde dehydrogenase (propanal, NADP) | H2O + NADP+ + Propanal -> 2 H+ + NADPH + Propionate (n-C3:0) | cytosol | - | WP_007904696.1 | -
ACCOAL: Acetate-CoA ligase (ADP-forming) | ATP + CoA + Propionate (n-C3:0) -> ADP + Phosphate + Propanoyl-CoA | cytosol | 6.2.1.13 | WP_007907282.1 | -
PPCSCT: Propanoyl-CoA: succinate CoA-transferase | Propanoyl-CoA + Succinate -> Propionate (n-C3:0) + Succinyl-CoA | cytosol | 2.8.3.1 | WP_007919262.1 | -
MMM2: Methylmalonyl-CoA mutase | Succinyl-CoA -> (R)-Methylmalonyl-CoA | cytosol | 5.4.99.2 | WP_083815069.1 or (WP_007907696.1 and WP_007911806.1) | -
MME: Methylmalonyl-CoA epimerase | (R)-Methylmalonyl-CoA <-> (S)-Methylmalonyl-CoA | cytosol | 5.1.99.1 | WP_007907869.1 or WP_007912758.1 | -
ALDD4: Aldehyde dehydrogenase (butanal, NAD) | Butanal + H2O + NAD+ -> Butyrate (n-C4:0) + 2 H+ + NADH | cytosol | - | WP_007911497.1 | -
ALLTAMH: Allantoate amidohydrolase | Allantoate + 2 H+ + 2 H2O -> CO2 + 2 Ammonium + (-)-Ureidoglycolate | cytosol | 3.5.3.9 | WP_007917264.1 | -
ALTRH: Altronate hydrolase | D-Altronate -> 2-Dehydro-3-deoxy-D-gluconate + H2O | cytosol | 4.2.1.7 | WP_007903794.1 | -
DDGLK: 2-dehydro-3-deoxygluconokinase | 2-Dehydro-3-deoxy-D-gluconate + ATP -> 2-Dehydro-3-deoxy-D-gluconate 6-phosphate + ADP + H+ | cytosol | 2.7.1.45 | WP_007904702.1 | -
ARABDI: L-fucose isomerase | D Arabinose <-> D-Ribulose | cytosol | 5.3.1.3 | WP_007906360.1 | -
ARGDr: Arginine deiminase | L-Arginine + H2O -> L-Citrulline + Ammonium | cytosol | 3.5.3.6 | WP_007907529.1 | -
ASCBPL: L-ascorbate 6-phosphate lactonase | L-ascorbate-6-phosphate + H2O -> 3-keto-L-gulonate-6-phosphate + H+ | cytosol | 3.1.1.- | WP_007904302.1 | -
KG6PDC: 3-keto-L-gulonate 6-phosphate decarboxylase | 3-keto-L-gulonate-6-phosphate + H+ -> CO2 + L-Xylulose 5-phosphate | cytosol | 4.1.1.85 | - | -
X5PL3E: L-xylulose 5-phosphate 3-epimerase | L-Xylulose 5-phosphate -> L-Ribulose 5-phosphate | cytosol | 5.1.3.22 | WP_007904312.1 | -
RBP4E: L-ribulose-phosphate 4-epimerase | L-Ribulose 5-phosphate <-> D-Xylulose 5-phosphate | cytosol | 5.1.3.4 | WP_007922426.1 | -
CDGUNPD: 3,5-cyclic-nucleotide phosphodiesterase | H2O + Cyclic diguanosine monophosphate -> H+ + 5-Phosphoguanylyl(3->5)guanosine | cytosol | - | WP_007903564.1 or WP_007905257.1 or WP_007906287.1 or WP_007906606.1 or WP_007907144.1 or WP_007918993.1 or WP_007919142.1 or WP_007923333.1 or WP_052567858.1 or WP_083814856.1 | -
CYTDH: Cytidine hydrolase | Cytidine + H2O -> Cytosine + D-Ribose | cytosol | 3.2.2.8 | WP_007909013.1 or WP_083814803.1 | -
DHEDAA: 2,4-dihydroxyhept-2-ene-1,7-dioic acid aldolase | 2,4-Dihydroxyhept-2-enedioate -> Pyruvate + Succinic semialdehyde | cytosol | 4.1.2.52 | - | -
MCITL2: Methylisocitrate lyase | Methylisocitrate <-> Pyruvate + Succinate | cytosol | 4.1.3.30 | WP_007919259.1 | -
DRBK: Deoxyribokinase | ATP + Deoxyribose -> 2-Deoxy-D-ribose 5-phosphate + ADP + H+ | cytosol | 2.7.1.15 | WP_083814802.1 | -
DRPA: Deoxyribose-phosphate aldolase | 2-Deoxy-D-ribose 5-phosphate -> Acetaldehyde + Glyceraldehyde 3-phosphate | cytosol | 4.1.2.4 | WP_007905322.1 | -
ALDD2x: Aldehyde dehydrogenase (acetaldehyde, NAD) | Acetaldehyde + H2O + NAD+ -> Acetate + 2 H+ + NADH | cytosol | 1.2.1.5 | WP_007904696.1 or WP_007911497.1 or WP_007912877.1 or WP_007921433.1 | -
ALDD2y: Aldehyde dehydrogenase (acetaldehyde, NADP) | Acetaldehyde + H2O + NADP+ -> Acetate + 2 H+ + NADPH | cytosol | 1.2.1.5 | WP_007904696.1 | -
PPM2: Phosphopentomutase 2 (deoxyribose) | 2-Deoxy-D-ribose 1-phosphate <-> 2-Deoxy-D-ribose 5-phosphate | cytosol | 5.4.2.7 | WP_007909026.1 | -
FFSD: Beta-fructofuranosidase | H2O + Sucrose 6-phosphate -> D-Fructose + D-Glucose 6-phosphate | cytosol | 3.2.1.26 | WP_052569211.1 | -
HEX7: Hexokinase (D-fructose:ATP) | ATP + D-Fructose -> ADP + D-Fructose 6-phosphate + H+ | cytosol | 2.7.1.4 | WP_007912647.1 or WP_083815124.1 | -
XYLI2: Xylose isomerase | D-Glucose <-> D-Fructose | cytosol | 5.3.1.5 | WP_007907138.1 | -
PGMT: Phosphoglucomutase | D-Glucose 1-phosphate <-> D-Glucose 6-phosphate | cytosol | 5.4.2.5 | WP_007905641.1 or WP_007909030.1 or WP_007912108.1 or WP_007916830.1 or WP_007919844.1 | -
TRE6PS: Alpha,alpha-trehalose-phosphate synthase (UDP-forming) | D-Glucose 6-phosphate + UDPglucose -> H+ + Alpha,alpha'-Trehalose 6-phosphate + UDP | cytosol | 2.4.1.15 | WP_007912993.1 | -
TRE6PH: Trehalose-6-phosphate hydrolase | H2O + Alpha,alpha'-Trehalose 6-phosphate -> D-Glucose 6-phosphate + D-Glucose | cytosol | 3.2.1.93 | WP_007904627.1 | -
TRE6PP: Trehalose-phosphatase | H2O + Alpha,alpha'-Trehalose 6-phosphate -> Phosphate + Trehalose | cytosol | 3.1.3.12 | WP_007912993.1 or WP_040444235.1 | -
MTI: Maltose trehalose isomerase | Trehalose <-> Maltose | cytosol | 5.4.99.16 | - | -
FORCT: Formyl-CoA Transferase | Formyl-CoA + Oxalate <-> Formate + Oxalyl-CoA | cytosol | 2.8.3.16 | WP_007917018.1 or WP_007918891.1 | -
FRUK: Fructose-1-phosphate kinase | ATP + D-Fructose 1-phosphate -> ADP + D-Fructose 1,6-bisphosphate + H+ | cytosol | 2.7.1.56 | WP_007921232.1 | -
GALCTD: Galactarate dehydratase | D-Galactarate -> 5-Dehydro-4-deoxy-D-glucarate + H2O | cytosol | 4.2.1.42 | WP_007903794.1 | -
GLCRAL: 5-dehydro-4-deoxyglucarate aldolase | 5-Dehydro-4-deoxy-D-glucarate -> 2-Hydroxy-3-oxopropanoate + Pyruvate | cytosol | 4.1.2.20 | - | -
HPYRI: Hydroxypyruvate isomerase | Hydroxypyruvate <-> 2-Hydroxy-3-oxopropanoate | cytosol | 5.3.1.22 | WP_007914730.1 | -
TRSARr: Tartronate semialdehyde reductase | 2-Hydroxy-3-oxopropanoate + H+ + NADH <-> (R)-Glycerate + NAD+ | cytosol | 1.1.1.60 | WP_007909239.1 | -
GALS3: A-galactosidase (melibiose) | H2O + Melibiose -> D-Galactose + D-Glucose | cytosol | 3.2.1.22 | WP_007920190.1 or WP_007920939.1 or WP_007920954.1 | -
GALKr: Galactokinase | ATP + D-Galactose <-> ADP + Alpha-D-Galactose 1-phosphate + H+ | cytosol | 2.7.1.6 | WP_007904948.1 | -
UGLT: UDPglucose--hexose-1-phosphate uridylyltransferase | Alpha-D-Galactose 1-phosphate + UDPglucose <-> D-Glucose 1-phosphate + UDPgalactose | cytosol | 2.7.7.12 | WP_007914524.1 | -
UDPG4E: UDPglucose 4-epimerase | UDPglucose <-> UDPgalactose | cytosol | 5.1.3.2 | WP_007904540.1 or WP_007906211.1 or WP_007907583.1 or WP_007912079.1 or WP_007915879.1 or WP_007916116.1 or WP_007920013.1 | -
GLTPD: Galactitol-1-phosphate dehydrogenase | Galactitol 1-phosphate + NAD+ <-> H+ + NADH + D-Tagatose 6-phosphate | cytosol | 1.1.1.251, 1.1.1. | WP_007903641.1 or WP_007923308.1 | -
PFK_2: Phosphofructokinase | ATP + D-Tagatose 6-phosphate -> ADP + H+ + D-Tagatose 1,6-biphosphate | cytosol | 2.7.1.56 | WP_007907325.1 or WP_007919501.1 | -
GUI1: Glucuronate isomerase (D-glucuronate) | D-Glucuronate <-> D-Fructuronate | cytosol | 5.3.1.12 | WP_007918841.1 | -
GUI2: Glucuronate isomerase (D-galacturonate) | D-Galacturonate <-> D-Tagaturonate | cytosol | 5.3.1.12 | WP_007918841.1 | -
TAGURr: Tagaturonate reductase | D-Altronate + NAD+ <-> H+ + NADH + D-Tagaturonate | cytosol | 1.1.1.58 | - | -
HPYRRx: Hydroxypyruvate reductase (NADH) | H+ + Hydroxypyruvate + NADH -> (R)-Glycerate + NAD+ | cytosol | 1.1.1.81 | WP_007909276.1 or WP_007911333.1 or WP_007923527.1 | -
HPYRRy: Hydroxypyruvate reductase (NADPH) | H+ + Hydroxypyruvate + NADPH -> (R)-Glycerate + NADP+ | cytosol | 1.1.1.81 | WP_007911333.1 | -
INOSR: Ketoinositol reductase | Myo-Inositol + NADP+ <-> H+ + NADPH + 2-Inosose | cytosol | - | WP_007914023.1 or WP_007915607.1 | -
LACZ: B-galactosidase | H2O + Lactose -> D-Galactose + D-Glucose | cytosol | 3.2.1.23 | WP_007907842.1 or WP_007915035.1 or WP_007920188.1 | -
LACZpp: B-galactosidase | H2O + Lactose -> D-Galactose + D-Glucose | periplasm | 3.2.1.23 | WP_007907842.1 | -
MALDDH: Malate decarboxylating oxidoreductase (decarboxylating) | D-Malate + NAD+ -> CO2 + NADH + Pyruvate | cytosol | 1.1.1.83 | WP_007922726.1 | -
MCITD: 2-methylcitrate dehydratase | 2-Methylcitrate -> Cis-2-Methylaconitate + H2O | cytosol | 4.2.1.79 | WP_007919254.1 | -
MICITDr: 2-methylisocitrate dehydratase | Cis-2-Methylaconitate + H2O <-> Methylisocitrate | cytosol | 4.2.1.99 | WP_007911200.1 or WP_007914092.1 or WP_007919258.1 | -
MLTG5: Maltodextrin glucosidase (maltoheptaose) | H2O + Maltoheptaose -> D-Glucose + Maltohexaose | cytosol | 3.2.1.20 | WP_007904627.1 or WP_007920190.1 | -
MLTG4: Maltodextrin glucosidase (maltohexaose) | H2O + Maltohexaose -> D-Glucose + Maltopentaose | cytosol | 3.2.1.20 | WP_007904627.1 or WP_007920190.1 | -
MLTG3: Maltodextrin glucosidase (maltopentaose) | H2O + Maltopentaose -> D-Glucose + Maltotetraose | cytosol | 3.2.1.74 | WP_007904627.1 or WP_007920190.1 | -
MLTG2: Maltodextrin glucosidase (maltotetraose) | H2O + Maltotetraose -> D-Glucose + Maltotriose | cytosol | - | WP_007904627.1 or WP_007920190.1 or WP_083815194.1 | -
MLTG1: Maltodextrin glucosidase (maltotriose) | H2O + Maltotriose -> D-Glucose + Maltose | cytosol | 3.2.1.20 | WP_007904627.1 or WP_007920190.1 or WP_083815194.1 | -
PACCOAL: Phenylacetate-CoA ligase | ATP + CoA + Phenylacetic acid -> AMP + Phenylacetyl-CoA + Diphosphate | cytosol | 6.2.1.30 | WP_007905643.1 or WP_007922354.1 | -
PGLYCP: Phosphoglycolate phosphatase | 2-Phosphoglycolate + H2O -> Glycolate + Phosphate | cytosol | 3.1.3.18 | WP_007913769.1 or WP_007914148.1 or WP_007919620.1 | -
GLYCTO2: Glycolate oxidase | Glycolate + Ubiquinone-8 -> Glyoxylate + Ubiquinol-8 | cytosol | - | WP_007915000.1 or (WP_007904968.1 and WP_007904969.1 and WP_083814681.1) | -
GLYCTO3: Glycolate oxidase | Glycolate + Menaquinone 8 -> Glyoxylate + Menaquinol 8 | cytosol | - | WP_007915000.1 or (WP_007904968.1 and WP_007904969.1 and WP_083814681.1) | -
GLYCTO4: Glycolate oxidase | 2-Demethylmenaquinone 8 + Glycolate -> 2-Demethylmenaquinol 8 + Glyoxylate | cytosol | - | WP_007915000.1 or (WP_007904968.1 and WP_007904969.1 and WP_083814681.1) | -
PMANM: Phosphomannomutase | D-Mannose 1-phosphate <-> D-Mannose 6-phosphate | cytosol | 5.4.2.8 | WP_007906161.1 or WP_007909030.1 | -
MN6PP: Mannose 6-phosphate phosphatase | H2O + D-Mannose 6-phosphate -> D-Mannose + Phosphate | cytosol | - | WP_007908263.1 | -
HEX4: Hexokinase (D-mannose:ATP) | ATP + D-Mannose -> ADP + H+ + D-Mannose 6-phosphate | cytosol | 2.7.1.7 | WP_007919525.1 | -
RMI: L-rhamnose isomerase | L-Rhamnose <-> L-Rhamnulose | cytosol | 5.3.1.14 | WP_007913970.1 | -
RMK: Rhamnulokinase | ATP + L-Rhamnulose -> ADP + H+ + L-Rhamnulose 1-phosphate | cytosol | 2.7.1.5 | WP_007913975.1 | -
SUCR: Sucrose hydrolyzing enzyme | H2O + Sucrose -> D-Fructose + D-Glucose | cytosol | 3.2.1.48 | WP_007904627.1 or WP_052569211.1 | -
URIH: Uridine hydrolase | H2O + Uridine -> D-Ribose + Uracil | cytosol | 3.2.2.3 | WP_007909013.1 or WP_083814803.1 | -
VOR3b: 3-methyl-2-oxopentanoate dehydrogenase (ferredoxin) | (S)-3-Methyl-2-oxopentanoate + CoA + Ferredoxin (oxidized form 4:2) <-> CO2 + H+ + 2-Methylbutanoyl-CoA + Ferredoxin (reduced form 4:2) | cytosol | - | - | -
XYLI1: Xylose isomerase | D-Xylose <-> D-Xylulose | cytosol | 5.3.1.5 | WP_007907138.1 | -
XYLK: Xylulokinase | ATP + D-Xylulose -> ADP + H+ + D-Xylulose 5-phosphate | cytosol | 2.7.1.17 | WP_007905827.1 | -